Acetyl-CoA biosynthesis in Cyphellophora attinorum

Class: Metabolic intermediate biosynthesis. Proteins placed by automatic annotation (unreviewed entries).

Sub-pathway: acetyl-CoA from acetate
Step 1 of 2: acetate kinase (EC 2.7.2.1). Genes: AB675_5366 (A0A0N0NP39)
  acetate + ATP = acetyl phosphate + ADP [RHEA:11352]
